Organism: Klebsiella pneumoniae IS43. Proteins placed by automatic annotation (unreviewed entries).

Sub-pathway: L-homoserine from L-aspartate
Step 2 of 3: aspartate-semialdehyde dehydrogenase (EC 1.2.1.11). Genes: W1DNQ6, W1DPJ1
  L-aspartate 4-semialdehyde + phosphate + NADP(+) = 4-phospho-L-aspartate + NADPH + H(+) [RHEA:24284]
Step 3 of 3: homoserine dehydrogenase (EC 1.1.1.3). Genes: W1DI78, W1DPG5
  L-homoserine + NAD(+) = L-aspartate 4-semialdehyde + NADH + H(+) [RHEA:15757]
  L-homoserine + NADP(+) = L-aspartate 4-semialdehyde + NADPH + H(+) [RHEA:15761]

Sub-pathway: L-methionine from L-homocysteine (MetE route)
Step 1 of 1: 5-methyltetrahydropteroyltriglutamate--homocysteine S-methyltransferase (EC 2.1.1.14). Genes: metE (W1DSU1)
  5-methyltetrahydropteroyltri-L-glutamate + L-homocysteine = tetrahydropteroyltri-L-glutamate + L-methionine [RHEA:21196]

Sub-pathway: L-methionine from L-homocysteine (MetH route)
Step 1 of 1: methionine synthase (EC 2.1.1.13). Genes: W1DSN5
  (6S)-5-methyl-5,6,7,8-tetrahydrofolate + L-homocysteine = (6S)-5,6,7,8-tetrahydrofolate + L-methionine [RHEA:11172]

Sub-pathway: O-succinyl-L-homoserine from L-homoserine
Step 1 of 1: homoserine O-succinyltransferase (EC 2.3.1.46). Genes: metAS (W1DGP1)
  L-homoserine + succinyl-CoA = O-succinyl-L-homoserine + CoA [RHEA:22008]

Not placed at a step:
Other members. Genes: W1DFX7

Pathway: L-methionine biosynthesis via de novo pathway (amino-acid biosynthesis) in Klebsiella pneumoniae IS43.
